Systemic lupus erythematosus - Nomascus leucogenys (northern white-cheeked gibbon)
KEGG pathway nle05322
Organism: Nomascus leucogenys (northern white-cheeked gibbon) (Eukaryotes > Animals > Mammals > Primates)
Derived from the reference map by orthology, which does not show that the pathway is active here.
Class: Human Diseases > Immune disease

Interactions and regulation (reference wiring, genes placed by orthology)
Key: -> activation, -| inhibition, => induced expression, =| repressed expression, --- binding, -+- dissociation, ..> indirect effect, -/- lost interaction, ... state change.
100592223 [IGH] -> the complex of C1S + C1QA/C1QB/C1QC + C1R
the complex of C1S + C1QA/C1QB/C1QC + C1R -> the complex of 100596445 [C4] + C2
the complex of 100596445 [C4] + C2 -> C3
CD80/CD86 -> CD28
100579397 [MHC2] group (100579397 [MHC2], 100581510 [MHC2], 100584042 [MHC2], 100601771 [MHC2], 100602317 [MHC2], 100602659 [MHC2], 100602736 [MHC2], 100602990 [MHC2], 100603340 [MHC2], 100603684 [MHC2], 100606472 [MHC2], 100606816 [MHC2], 100607501 [MHC2], 100607843 [MHC2]) -> 101175807 [TRBV] group (101175807 [TRBV], 101176031 [TRBV], 101177905 [TRBV], 101179555 [TRBV])
CD40LG -> CD40
100592223 [IGH] -> FCGR1A/FCGR2A/101176357 [FCGR3]

Genes
CTSG (100591056): cathepsin G [K01319; EC 3.4.21.20]
ELANE (100595921): neutrophil elastase [K01327; EC 3.4.21.37]
C1R (100591142): complement C1r subcomponent [K01330; EC 3.4.21.41]
C1S (100599399): complement C1s subcomponent isoform X1 [K01331; EC 3.4.21.42]
C2 (100606928): complement C2 isoform X1 [K01332; EC 3.4.21.43]
TNF (100583968): tumor necrosis factor [K03156]
CD40 (100598599): tumor necrosis factor receptor superfamily member 5 isoform X1 [K03160]
CD40LG (100594974): CD40 ligand isoform X1 [K03161]
C1QA (100606692): complement C1q subcomponent subunit A [K03986]
C1QB (100607840): complement C1q subcomponent subunit B [K03987]
C1QC (100607041): complement C1q subcomponent subunit C isoform X1 [K03988]
100596445: complement C4-B isoform X2 [K03989]
C3 (100598784): complement C3 [K03990]
C5 (100606437): complement C5 isoform X2 [K03994]
C6 (100598505): complement component C6 isoform X2 [K03995]
C7 (100598163): complement component C7 [K03996]
C8A (100582717): complement component C8 alpha chain [K03997]
C8B (100583059): complement component C8 beta chain isoform X2 [K03998]
C8G (100605861): complement component C8 gamma chain isoform X2 [K03999]
C9 (100593494): complement component C9 [K04000]
IFNG (100583022): interferon gamma [K04687]
GRIN2A (100584731): glutamate receptor ionotropic, NMDA 2A isoform X1 [K05209]
GRIN2B (100594244): glutamate receptor ionotropic, NMDA 2B [K05210]
CD80 (100602167): T-lymphocyte activation antigen CD80 isoform X1 [K05412]
CD86 (100601902): T-lymphocyte activation antigen CD86 isoform X2 [K05413]
IL10 (100580426): interleukin-10 [K05443]
ACTN4 (100588862): alpha-actinin-4 isoform X2 [K05699]
ACTN1 (100596303): alpha-actinin-1 isoform X1 [K05699]
101176357: LOW QUALITY PROTEIN: low affinity immunoglobulin gamma Fc region receptor III-A [K06463]
CD28 (100605914): T-cell-specific surface glycoprotein CD28 isoform X2 [K06470]
FCGR2A (101176530): low affinity immunoglobulin gamma Fc region receptor II-a [K06472]
FCGR1A (100591598): high affinity immunoglobulin gamma Fc receptor I isoform X1 [K06498]
100579397: HLA class II histocompatibility antigen, DP alpha 1 chain isoform X1 [K06752]
100581510: LOW QUALITY PROTEIN: HLA class II histocompatibility antigen, DRB1-3 chain-like [K06752]
100584042: HLA class II histocompatibility antigen, DRB1-1 beta chain-like [K06752]
100601771: HLA class II histocompatibility antigen, DR alpha chain [K06752]
100602317: HLA class II histocompatibility antigen, DQ beta 1 chain isoform X4 [K06752]
100602659: HLA class II histocompatibility antigen, DQ alpha 2 chain [K06752]
100602736: LOW QUALITY PROTEIN: HLA class II histocompatibility antigen, DRB1-4 beta chain [K06752]
100602990: HLA class II histocompatibility antigen, DQ alpha 1 chain [K06752]
100603340: HLA class II histocompatibility antigen, DQ beta 2 chain isoform X4 [K06752]
100603684: HLA class II histocompatibility antigen, DO beta chain [K06752]
100606472: HLA class II histocompatibility antigen, DM alpha chain isoform X1 [K06752]
100606816: HLA class II histocompatibility antigen, DM beta chain [K06752]
100607501: HLA class II histocompatibility antigen, DO alpha chain [K06752]
100607843: HLA class II histocompatibility antigen, DP beta 1 chain [K06752]
100592223: immunoglobulin heavy chain [K06856]
100601201: E3 ubiquitin-protein ligase TRIM21 [K10651; EC 2.3.2.27]
TRIM21 (115838582): E3 ubiquitin-protein ligase TRIM21 [K10651; EC 2.3.2.27]
101175807: T-cell receptor beta chain V region [K10785]
101176031: T-cell receptor beta chain V region [K10785]
101177905: T-cell receptor beta chain V region [K10785]
101179555: T-cell receptor beta chain V region [K10785]
SNRPB (100591564): small nuclear ribonucleoprotein-associated proteins B and B' isoform X4 [K11086]
SNRPD1 (100607793): small nuclear ribonucleoprotein Sm D1 [K11087]
SNRPD3 (100598885): small nuclear ribonucleoprotein Sm D3 [K11088]
RO60 (100597203): 60 kDa SS-A/Ro ribonucleoprotein [K11089]
SSB (100584531): lupus La protein [K11090]
100582700: histone H2A type 1-A [K11251]
100585611: core histone macro-H2A.1 isoform X1 [K11251]
100585797: core histone macro-H2A.2 [K11251]
100586992: histone H2A type 3 [K11251]
100587000: histone H2A.Z [K11251]
100588416: histone H2A type 1 [K11251]
100589309: histone H2A type 1-H [K11251]
100591739: histone H2A type 1-C [K11251]
100593126: histone H2A type 1 [K11251]
100593228: histone H2A.V isoform X2 [K11251]
100593802: histone H2B type 1-L [K11251]
100593890: histone H2A type 1-D [K11251]
100594276: histone H2AX [K11251]
100595010: histone H2A type 2-A [K11251]
100595043: histone H2A-Bbd type 2\/3 [K11251]
100595527: histone H2A type 1-like [K11251]
100595614: histone H2A type 1-B\/E [K11251]
100595867: histone H2A type 1 [K11251]
100596044: histone H2A type 2-C [K11251]
100598019: histone H2A type 1 [K11251]
115832937: histone H2A.J [K11251]
115833249: histone H2A-Bbd type 2\/3 [K11251]
115837632: histone H2A type 2-B [K11251]
115837634: histone H2A type 2-A [K11251]
100583044: histone H2B type 1-A [K11252]
100587339: histone H2B type 3-B [K11252]
100587536: histone H2B type 1-K [K11252]
100587665: histone H2B type 3-A-like [K11252]
100587724: histone H2B type 1-B [K11252]
100588750: histone H2B type 1-J [K11252]
100591193: histone H2B type 1 [K11252]
100592178: histone H2B type 2-F isoform X1 [K11252]
100592640: histone H2B type 1-M [K11252]
100593203: histone H2B type 1 [K11252]
100594144: histone H2B type 1-M [K11252]
100594586: histone H2B type 1 [K11252]
100595190: histone H2B type 1-N [K11252]
100595691: histone H2B type 2-E [K11252]
100595959: histone H2B type 1-N [K11252]
100597977: histone H2B type 1-H [K11252]
100598362: histone H2B type 1-O [K11252]
100598671: histone H2B type 1 [K11252]
100600196: histone H2B type 1-K-like [K11252]
100602956: histone H2B type W-T [K11252]
105740194: histone H2B type 1-A-like [K11252]
115837971: late histone H2B.L4 [K11252]
100579591: LOW QUALITY PROTEIN: uncharacterized protein LOC100579591 [K11253]
100583243: histone H3.3-like [K11253]
H3-4 (100586323): histone H3.1 [K11253]
100586377: uncharacterized protein LOC100586377 [K11253]
100586706: histone H3.1-like [K11253]
100588055: histone H3.Y-like [K11253]
100591180: histone H3.3-like [K11253]
100592837: histone H3.3-like [K11253]
100592963: histone H3.3 [K11253]
100593400: histone H3 [K11253]
100593558: uncharacterized protein LOC100593558 isoform X1 [K11253]
100593825: histone H3.3-like [K11253]
100596300: uncharacterized protein LOC100596300 isoform X1 [K11253]
100596554: histone H3.1 isoform X1 [K11253]
100597637: histone H3.1 [K11253]
100598327: histone H3 [K11253]
100599068: histone H3.3 [K11253]
100599917: histone H3.Y-like [K11253]
100600166: uncharacterized protein LOC100600166 [K11253]
100603183: histone H3.3 [K11253]
100604763: uncharacterized protein LOC100604763 [K11253]
100605093: histone H3.3-like [K11253]
100607088: histone H3.3 [K11253]
105737520: LOW QUALITY PROTEIN: uncharacterized protein LOC105737520 [K11253]
115832466: histone H3.1 [K11253]
115833871: histone H3.Y-like [K11253]
115835452: histone H3.Y [K11253]
115837633: histone H3 [K11253]
100588092: histone H4 [K11254]
100593725: histone H4 [K11254]
100596893: histone H3.1-like [K11254]
100597440: histone H4 [K11254]
115832468: histone H4 [K11254]
